A KEGG organism pathway
Organism: Kingella kingae (Prokaryotes > Bacteria > Betaproteobacteria > Kingella)
Genes are placed on KEGG's reference pathway by orthology. The organism may not use every step.
Only part of this genome's gene assignments is listed here.

Reactions:
- Chorismate => Anthranilate. Chorismate + L-Glutamine <=> Anthranilate + Pyruvate + L-Glutamate (R00986, EC 4.1.3.27). Catalysed by anthranilate synthase component I: trpE (KKKWG1_1930); anthranilate synthase component II: pabA (KKKWG1_1130).

This pathway is Phenazine biosynthesis - Kingella kingae.
KEGG pathway kki00405
Class: Metabolism > Biosynthesis of other secondary metabolites
